Coenzyme A biosynthesis in Ruminiclostridium herbifermentans

Class: Cofactor biosynthesis. Proteins placed by automatic annotation (unreviewed entries).

Sub-pathway: CoA from (R)-pantothenate
Step 1 of 5: pantothenate kinase (EC 2.7.1.33). Genes: coaX (EHE19_018865, A0A4U7JB57), coaX (EHE19_000955, A0A4V6EP17)
  (R)-pantothenate + ATP = (R)-4'-phosphopantothenate + ADP + H(+) [RHEA:16373]
Step 3 of 5: phosphopantothenoylcysteine decarboxylase (EC 4.1.1.36); phosphopantothenate--cysteine ligase (CTP) (EC 6.3.2.5). Genes: coaBC (EHE19_018870, A0A4V6EP07)
  N-[(R)-4-phosphopantothenoyl]-L-cysteine + H(+) = (R)-4'-phosphopantetheine + CO2 [RHEA:16793]
  (R)-4'-phosphopantothenate + L-cysteine + CTP = N-[(R)-4-phosphopantothenoyl]-L-cysteine + CMP + diphosphate + H(+) [RHEA:19397]
Step 4 of 5: pantetheine-phosphate adenylyltransferase (EC 2.7.7.3). Genes: coaD (EHE19_011155, A0A4U7JI32)
  (R)-4'-phosphopantetheine + ATP + H(+) = 3'-dephospho-CoA + diphosphate [RHEA:19801]
Step 5 of 5: dephospho-CoA kinase (EC 2.7.1.24). Genes: coaE (EHE19_008150, A0A4U7JJP6)
  3'-dephospho-CoA + ATP = ADP + CoA + H(+) [RHEA:18245]
